Regulon: LOC_Os06g47150 targets (part 1 of 2)
Species: Oryza sativa Japonica Group
Database: PlantRegMap

Genes with the motif in their promoter (2312):
LOC_Os04g11880, LOC_Os12g43280, LOC_Os08g41510, LOC_Os12g35680, LOC_Os07g39040, LOC_Os11g46870, LOC_Os07g46110, LOC_Os05g02850, LOC_Os02g16450, LOC_Os01g24450, LOC_Os09g26680, LOC_Os04g38280, LOC_Os10g10780, LOC_Os08g25570, LOC_Os11g29240, LOC_Os07g11739, LOC_Os04g52510, LOC_Os08g23810, LOC_Os08g03630, LOC_Os03g27730, LOC_Os07g31920, LOC_Os07g23030, LOC_Os10g26680, LOC_Os11g38780, LOC_Os09g09390,
LOC_Os04g36550, LOC_Os11g18510, LOC_Os11g02510, LOC_Os08g37140, LOC_Os05g44300, LOC_Os08g14510, LOC_Os09g37210, LOC_Os11g40950, LOC_Os11g15350, LOC_Os03g31730, LOC_Os02g30870, LOC_Os06g02640, LOC_Os08g40600, LOC_Os04g22160, LOC_Os03g30260, LOC_Os09g27260, LOC_Os07g27850, LOC_Os11g45820, LOC_Os12g32300, LOC_Os07g30250, LOC_Os03g58940, LOC_Os08g33020, LOC_Os05g08790, LOC_Os01g16520, LOC_Os06g23840,
LOC_Os11g03960, LOC_Os10g10798, LOC_Os03g11660, LOC_Os04g39080, LOC_Os09g25890, LOC_Os02g40920, LOC_Os08g16100, LOC_Os04g31240, LOC_Os01g07500, LOC_Os03g14850, LOC_Os11g28460, LOC_Os06g10300, LOC_Os01g27760, LOC_Os10g07290, LOC_Os06g42810, LOC_Os12g32740, LOC_Os02g10650, LOC_Os02g31874, LOC_Os07g14300, LOC_Os09g27210, LOC_Os12g43110, LOC_Os05g44680, LOC_Os12g11380, LOC_Os06g37860, LOC_Os10g14140,
LOC_Os08g15040, LOC_Os12g26430, LOC_Os12g40619, LOC_Os09g25000, LOC_Os08g35670, LOC_Os11g39650, 60SP0, LOC_Os05g27560, LOC_Os03g27030, LOC_Os07g06070, LOC_Os02g43340, LOC_Os04g53680, LOC_Os08g28300, LOC_Os12g40610, LOC_Os01g04005, LOC_Os05g28940, LOC_Os06g40880, LOC_Os07g15290, LOC_Os02g08290, LOC_Os12g43363, LOC_Os01g08820, LOC_Os12g35710, LOC_Os09g06620, LOC_Os07g18630, LOC_Os01g58540,
LOC_Os06g45200, LOC_Os06g41770, LOC_Os02g42980, LOC_Os06g45860, LOC_Os01g40180, LOC_Os06g13080, LOC_Os09g39650, LOC_Os02g05244, LOC_Os09g20010, LOC_Os01g10490, LOC_Os11g11100, LOC_Os02g05920, LOC_Os07g02370, LOC_Os02g52160, LOC_Os12g11000, LOC_Os04g12020, LOC_Os01g45460, LOC_Os04g31030, LOC_Os01g70040, LOC_Os09g21740, LOC_Os09g22090, LOC_Os01g13800, LOC_Os03g33080, LOC_Os01g72610, LOC_Os08g26900,
LOC_Os04g47460, LOC_Os10g25950, LOC_Os12g23280, LOC_Os08g39350, LOC_Os08g39610, LOC_Os12g34148, LOC_Os05g02550, LOC_Os12g29580, LOC_Os07g48190, LOC_Os07g32880, LOC_Os02g01510, LOC_Os06g16570, LOC_Os03g56781, LOC_Os12g29300, LOC_Os09g17590, LOC_Os12g26760, LOC_Os04g54180, LOC_Os06g34840, LOC_Os06g21290, LOC_Os09g36460, LOC_Os01g70320, LOC_Os07g29630, LOC_Os04g42160, LOC_Os08g29830, LOC_Os08g21930,
LOC_Os12g26044, LOC_Os07g32040, LOC_Os04g09604, LOC_Os08g43070, LOC_Os10g13830, LOC_Os02g53970, LOC_Os09g26630, LOC_Os07g44290, LOC_Os09g04010, LOC_Os03g12260, LOC_Os07g36450, LOC_Os05g47550, LOC_Os03g56690, LOC_Os12g37480, LOC_Os06g28080, LOC_Os02g02550, LOC_Os12g11570, LOC_Os09g14010, LOC_Os08g34380, LOC_Os12g18810, LOC_Os06g40710, LOC_Os01g01700, LOC_Os11g39040, LOC_Os10g21248, LOC_Os01g08830,
LOC_Os02g06205, LOC_Os05g51590, LOC_Os10g05660, LOC_Os06g19410, LOC_Os09g24300, LOC_Os02g51990, LOC_Os04g23830, LOC_Os02g50600, LOC_Os01g38180, LOC_Os01g03580, LOC_Os06g35080, LOC_Os02g20930, LOC_Os03g08440, LOC_Os02g54970, LOC_Os12g39370, LOC_Os03g52090, LOC_Os10g34000, LOC_Os04g21820, ACA1, LOC_Os01g70380, LOC_Os02g07000, LOC_Os03g23980, LOC_Os01g06200, LOC_Os01g13490, LOC_Os02g43720,
LOC_Os03g20610, LOC_Os08g28690, LOC_Os09g33530, LOC_Os06g35150, LOC_Os09g24210, LOC_Os06g41810, LOC_Os04g52690, LOC_Os12g16850, LOC_Os12g08070, LOC_Os07g18530, LOC_Os06g05430, LOC_Os08g44340, LOC_Os12g35600, LOC_Os01g58048, LOC_Os12g10190, LOC_Os04g10800, LOC_Os01g05540, LOC_Os04g08070, LOC_Os04g21920, LOC_Os03g22634, LOC_Os04g05040, LOC_Os09g30120, LOC_Os04g41490, LOC_Os03g63760, LOC_Os08g04090,
LOC_Os11g37200, LOC_Os01g74240, LOC_Os11g37690, LOC_Os12g36310, LOC_Os02g02940, LOC_Os11g30210, LOC_Os03g33970, LOC_Os12g43470, LOC_Os03g01670, LOC_Os05g29100, LOC_Os05g22280, LOC_Os06g24060, LOC_Os03g54200, LOC_Os02g19860, LOC_Os06g08650, LOC_Os01g56500, LOC_Os03g10050, LOC_Os03g44940, LOC_Os02g07020, LOC_Os03g39356, LOC_Os03g62090, LOC_Os05g27990, LOC_Os12g34900, LOC_Os02g43150, LOC_Os07g11780,
LOC_Os07g44440, LOC_Os01g50900, LOC_Os01g57962, LOC_Os07g05000, LOC_Os09g21570, LOC_Os11g08080, LOC_Os02g06880, LOC_Os03g07470, LOC_Os12g35660, LOC_Os07g34390, LOC_Os09g39150, LOC_Os12g24680, LOC_Os02g36370, LOC_Os10g38880, LOC_Os09g01310, LOC_Os01g11160, ChrUn.fgenesh.gene.82, LOC_Os12g39650, LOC_Os10g08250, LOC_Os12g10360, LOC_Os08g17700, LOC_Os05g49970, LOC_Os12g30570, LOC_Os02g54600, LOC_Os01g48980,
LOC_Os11g04140, LOC_Os04g07560, LOC_Os07g06090, LOC_Os08g31690, LOC_Os07g18520, LOC_Os04g29980, LOC_Os01g28440, LOC_Os01g03730, LOC_Os11g14180, LOC_Os10g26690, LOC_Os08g11100, LOC_Os10g40830, LOC_Os07g42380, LOC_Os01g62140, LOC_Os06g16720, LOC_Os05g38180, LOC_Os01g40420, LOC_Os11g06740, LOC_Os04g58970, LOC_Os06g33530, LOC_Os02g39470, LOC_Os07g32740, LOC_Os01g50860, LOC_Os04g32420, LOC_Os06g07620,
LOC_Os12g34460, LOC_Os01g18280, LOC_Os10g41020, LOC_Os12g30920, LOC_Os07g47610, LOC_Os03g10520, LOC_Os01g57110, LOC_Os07g13060, LOC_Os08g43130, LOC_Os07g36830, LOC_Os02g07820, LOC_Os11g10830, LOC_Os07g28300, LOC_Os01g13600, LOC_Os01g32110, LOC_Os11g03270, LOC_Os11g12830, LOC_Os06g04680, LOC_Os02g30150, LOC_Os03g58600, LOC_Os08g05640, LOC_Os10g38470, LOC_Os03g62900, LOC_Os10g41160, LOC_Os03g29760,
LOC_Os09g06790, LOC_Os03g40170, LOC_Os05g29110, LOC_Os05g35100, LOC_Os01g68700, LOC_Os11g39640, LOC_Os12g27220, LOC_Os12g16260, LOC_Os10g17960, LOC_Os11g18970, LOC_Os03g37864, LOC_Os03g08970, LOC_Os12g06610, LOC_Os10g34450, LOC_Os04g29830, LOC_Os03g50430, LOC_Os11g33020, LOC_Os02g13490, LOC_Os12g07350, LOC_Os05g45430, LOC_Os03g03520, LOC_Os04g47280, LOC_Os12g41450, LOC_Os08g03210, LOC_Os02g19650,
LOC_Os05g20290, LOC_Os03g25680, LOC_Os05g01160, LOC_Os01g41670, LOC_Os12g14630, LOC_Os01g41120, LOC_Os02g39050, LOC_Os09g14430, LOC_Os06g43840, LOC_Os09g23570, LOC_Os08g30340, LOC_Os08g41290, LOC_Os08g36120, LOC_Os03g26530, LOC_Os09g06380, LOC_Os01g04660, LOC_Os12g26630, LOC_Os01g51980, LOC_Os05g32720, LOC_Os05g29676, LOC_Os02g18510, LOC_Os03g55430, LOC_Os06g10360, LOC_Os09g27240, LOC_Os01g32660,
LOC_Os10g12560, LOC_Os03g51050, LOC_Os05g35000, LOC_Os01g62820, LOC_Os01g71680, LOC_Os11g45600, LOC_Os06g39140, LOC_Os11g03640, LOC_Os05g41630, LOC_Os01g39440, LOC_Os10g11070, LOC_Os02g26814, LOC_Os11g19470, LOC_Os06g30110, LOC_Os05g40310, LOC_Os12g42840, LOC_Os08g19760, LOC_Os01g55610, LOC_Os11g18300, LOC_Os02g29630, LOC_Os06g36480, LOC_Os03g45910, LOC_Os04g26400, LOC_Os02g47650, LOC_Os03g64140,
LOC_Os07g03100, LOC_Os05g11080, LOC_Os01g38920, LOC_Os02g13560, LOC_Os04g24230, LOC_Os01g16050, LOC_Os04g25880, LOC_Os02g03880, LOC_Os01g08150, LOC_Os08g08040, LOC_Os08g10220, LOC_Os04g06770, LOC_Os07g48930, LOC_Os02g25624, LOC_Os06g43210, LOC_Os05g05760, LOC_Os03g03740, LOC_Os11g13410, LOC_Os01g50580, LOC_Os04g12440, LOC_Os12g01340, LOC_Os09g13320, LOC_Os02g38860, LOC_Os05g02650, LOC_Os08g01840,
LOC_Os11g05614, LOC_Os05g29010, LOC_Os04g26300, LOC_Os07g27030, LOC_Os11g26090, LOC_Os11g04460, LOC_Os11g26100, LOC_Os10g01510, LOC_Os10g04180, LOC_Os06g51140, LOC_Os01g11040, LOC_Os08g01190, LOC_Os01g63250, LOC_Os09g33460, LOC_Os08g05420, LOC_Os04g39090, LOC_Os02g34690, LOC_Os08g39260, LOC_Os12g33922, LOC_Os07g02960, LOC_Os02g49890, LOC_Os11g11330, LOC_Os08g42490, LOC_Os08g16150, LOC_Os06g29900,
LOC_Os06g16380, LOC_Os09g10290, LOC_Os11g25200, LOC_Os12g34440, LOC_Os01g72790, LOC_Os05g28220, LOC_Os04g36770, LOC_Os11g14140, LOC_Os12g23980, LOC_Os05g05950, LOC_Os09g32740, LOC_Os11g43830, LOC_Os08g43440, LOC_Os03g31740, LOC_Os09g07650, LOC_Os04g54420, LOC_Os01g24040, LOC_Os04g23580, LOC_Os12g41350, LOC_Os12g05750, LOC_Os01g12860, LOC_Os12g34012, LOC_Os12g10450, LOC_Os01g61990, LOC_Os08g35650,
LOC_Os03g19200, LOC_Os11g35840, LOC_Os08g05360, LOC_Os06g33120, LOC_Os08g41040, LOC_Os02g25180, LOC_Os04g14304, LOC_Os04g43890, LOC_Os12g30390, LOC_Os07g42420, LOC_Os03g17120, LOC_Os05g18680, LOC_Os05g35780, LOC_Os03g04790, LOC_Os06g38910, LOC_Os10g04150, LOC_Os01g50890, LOC_Os02g14600, LOC_Os08g08960, LOC_Os12g35350, LOC_Os11g23020, LOC_Os01g44310, LOC_Os01g38720, LOC_Os08g40790, LOC_Os05g29770,
LOC_Os04g07800, LOC_Os02g05420, LOC_Os01g06660, LOC_Os06g43270, LOC_Os02g37720, LOC_Os06g07770, LOC_Os01g31714, LOC_Os03g50320, LOC_Os05g00992, LOC_Os05g05290, LOC_Os12g32160, LOC_Os06g29420, LOC_Os01g09940, LOC_Os04g07890, LOC_Os09g34970, LOC_Os06g19010, LOC_Os09g10190, LOC_Os11g25010, LOC_Os02g20050, LOC_Os03g25820, LOC_Os01g35830, LOC_Os03g59220, LOC_Os11g32260, LOC_Os01g45900, LOC_Os03g37610,
LOC_Os09g12110, LOC_Os11g19320, LOC_Os12g22030, LOC_Os11g32570, LOC_Os10g11454, LOC_Os06g25040, LOC_Os11g10520, LOC_Os01g32160, LOC_Os04g50990, LOC_Os02g30740, LOC_Os05g40910, LOC_Os06g17340, LOC_Os12g31600, LOC_Os03g48300, LOC_Os02g49870, LOC_Os10g19020, LOC_Os06g21160, LOC_Os09g12650, LOC_Os12g32814, LOC_Os02g21269, LOC_Os12g12210, LOC_Os01g10860, LOC_Os04g20080, LOC_Os07g17440, LOC_Os10g11530,
LOC_Os03g17340, LOC_Os06g06120, LOC_Os02g37856, LOC_Os09g07600, LOC_Os11g37940, LOC_Os06g37080, LOC_Os01g32230, LOC_Os12g14740, LOC_Os01g35490, LOC_Os07g29010, LOC_Os08g34060, LOC_Os12g43670, LOC_Os03g48020, LOC_Os11g29660, LOC_Os09g29890, LOC_Os09g13410, LOC_Os09g30350, LOC_Os12g38250, LOC_Os09g12230, LOC_Os10g32300, LOC_Os05g01820, LOC_Os12g34104, LOC_Os04g41510, LOC_Os07g41300, LOC_Os01g27090,
LOC_Os12g07360, LOC_Os03g03730, LOC_Os11g06580, LOC_Os09g13280, LOC_Os12g14500, LOC_Os03g49090, LOC_Os07g27340, LOC_Os01g29320, LOC_Os01g58990, LOC_Os06g44300, LOC_Os12g31140, LOC_Os07g15690, LOC_Os10g26930, LOC_Os02g57310, LOC_Os01g63520, LOC_Os07g35330, LOC_Os02g18800, LOC_Os01g33190, LOC_Os12g38560, LOC_Os04g40440, LOC_Os12g18960, LOC_Os11g29560, LOC_Os01g53180, LOC_Os11g36500, LOC_Os02g57570,
LOC_Os05g25090, LOC_Os12g08090, LOC_Os12g03160, LOC_Os12g24920, LOC_Os03g15320, LOC_Os11g05630, LOC_Os01g21000, LOC_Os04g58980, LOC_Os02g36110, LOC_Os07g19400, LOC_Os06g15460, LOC_Os07g22224, LOC_Os12g18820, LOC_Os12g37820, LOC_Os08g39160, LOC_Os04g30580, LOC_Os10g20910, LOC_Os02g43250, LOC_Os10g39920, LOC_Os01g40280, LOC_Os11g36140, LOC_Os12g31330, LOC_Os08g15940, LOC_Os06g19690, LOC_Os12g13570,
LOC_Os03g41780, LOC_Os09g13350, LOC_Os11g05100, LOC_Os09g23830, LOC_Os11g35480, LOC_Os03g59740, LOC_Os09g27900, NINJA3, LOC_Os11g46840, LOC_Os07g08140, LOC_Os08g08940, LOC_Os01g40980, LOC_Os03g61249, LOC_Os06g11540, LOC_Os08g37790, LOC_Os07g44520, LOC_Os11g45470, LOC_Os02g54650, LOC_Os01g42640, LOC_Os02g41990, LOC_Os10g21418, LOC_Os07g06040, LOC_Os04g40210, LOC_Os05g46395, LOC_Os09g32080,
LOC_Os02g20920, LOC_Os12g18020, LOC_Os12g28950, LOC_Os05g39470, LOC_Os05g06430, LOC_Os03g62224, LOC_Os01g32780, LOC_Os09g14390, LOC_Os07g06080, LOC_Os10g27300, LOC_Os06g35160, LOC_Os05g44520, LOC_Os12g34250, LOC_Os03g30070, LOC_Os04g16834, LOC_Os01g21920, LOC_Os03g22380, LOC_Os11g05680, LOC_Os10g13670, LOC_Os03g08624, LOC_Os07g44560, LOC_Os07g01590, LOC_Os04g35830, LOC_Os05g40070, LOC_Os10g33470,
LOC_Os01g33640, LOC_Os02g05880, LOC_Os04g01439, LOC_Os03g37650, LOC_Os01g05530, LOC_Os02g27594, LOC_Os03g52450, LOC_Os01g66700, LOC_Os12g16780, LOC_Os01g16610, LOC_Os12g06910, LOC_Os01g68104, LOC_Os02g52460, LOC_Os03g12460, LOC_Os10g39520, LOC_Os01g06250, LOC_Os05g49540, LOC_Os03g61019, LOC_Os09g37230, LOC_Os01g50990, LOC_Os10g39410, LOC_Os12g12850, LOC_Os09g20150, LOC_Os06g09330, LOC_Os04g29450,
LOC_Os12g12980, LOC_Os12g42510, LOC_Os07g36510, LOC_Os01g13390, LOC_Os07g48660, LOC_Os07g02430, LOC_Os04g18540, LOC_Os05g04670, LOC_Os11g37230, LOC_Os08g12860, LOC_Os01g08670, LOC_Os07g39600, LOC_Os10g12300, LOC_Os04g09800, LOC_Os11g40790, LOC_Os08g22640, LOC_Os01g20200, LOC_Os03g38900, LOC_Os02g51710, LOC_Os12g01370, LOC_Os05g16920, LOC_Os02g52960, LOC_Os01g46320, LOC_Os01g13770, LOC_Os09g17520,
LOC_Os07g17960, LOC_Os05g33360, LOC_Os09g15660, LOC_Os08g30450, LOC_Os05g26810, LOC_Os04g07160, LOC_Os01g25140, LOC_Os06g08380, LOC_Os03g53210, LOC_Os02g14820, LOC_Os12g24260, LOC_Os10g32348, LOC_Os04g50860, LOC_Os01g32750, LOC_Os01g56480, LOC_Os02g05870, LOC_Os10g05530, LOC_Os11g46190, LOC_Os04g30050, LOC_Os02g12340, LOC_Os01g69890, LOC_Os05g38640, LOC_Os04g52030, LOC_Os05g27020, LOC_Os02g43314,
LOC_Os06g04010, LOC_Os11g11610, LOC_Os01g31440, LOC_Os11g43620, LOC_Os07g28630, LOC_Os04g38490, LOC_Os12g41715, LOC_Os04g34750, LOC_Os04g19930, LOC_Os03g51430, LOC_Os03g26060, LOC_Os04g17530, LOC_Os12g26420, LOC_Os03g38670, LOC_Os05g19540, LOC_Os12g01650, LOC_Os10g42910, LOC_Os07g25820, LOC_Os04g38670, LOC_Os02g56790, LOC_Os07g36410, LOC_Os04g27930, LOC_Os02g15470, LOC_Os09g07020, LOC_Os03g47560,
LOC_Os05g05580, LOC_Os12g43550, LOC_Os04g48800, LOC_Os04g23270, LOC_Os04g56670, LOC_Os10g20794, LOC_Os08g28550, LOC_Os11g10890, LOC_Os02g54360, LOC_Os12g02230, LOC_Os11g05890, LOC_Os12g28560, LOC_Os07g36120, LOC_Os06g33090, LOC_Os10g38640, LOC_Os06g36890, LOC_Os08g36710, LOC_Os05g37100, LOC_Os05g37140, LOC_Os04g23520, LOC_Os11g27170, LOC_Os02g19210, LOC_Os08g12270, LOC_Os03g40480, LOC_Os07g45880,
LOC_Os03g19320, LOC_Os03g24070, LOC_Os01g16450, LOC_Os10g37580, LOC_Os11g33330, LOC_Os10g08240, LOC_Os12g25110, LOC_Os11g22760, LOC_Os02g18320, LOC_Os04g57850, LOC_Os04g46040, LOC_Os01g09440, LOC_Os04g24340, LOC_Os08g33380, LOC_Os04g53950, LOC_Os03g07140, LOC_Os12g42290, LOC_Os02g39640, LOC_Os09g03030, LOC_Os11g28300, LOC_Os11g41420, LOC_Os01g26070, LOC_Os04g23960, LOC_Os03g62420, LOC_Os01g47490,
LOC_Os12g25390, LOC_Os01g27010, LOC_Os07g46950, LOC_Os03g56580, LOC_Os10g25760, LOC_Os07g24140, LOC_Os02g32360, LOC_Os06g23340, LOC_Os09g20480, LOC_Os03g12710, LOC_Os10g33770, LOC_Os01g59640, LOC_Os11g30484, LOC_Os05g15930, LOC_Os02g35270, LOC_Os11g40640, LOC_Os04g20210, LOC_Os09g11070, LOC_Os01g45970, LOC_Os07g16510, LOC_Os08g30760, LOC_Os08g04860, LOC_Os06g29350, LOC_Os08g29740, LOC_Os05g32770,
LOC_Os06g12720, LOC_Os02g55380, LOC_Os01g07830, LOC_Os11g47140, LOC_Os02g32400, LOC_Os05g10390, LOC_Os06g36740, LOC_Os11g18961, LOC_Os07g34450, LOC_Os04g35240, LOC_Os12g05590, LOC_Os04g03780, LOC_Os02g31100, LOC_Os05g10240, LOC_Os06g50020, LOC_Os05g25880, LOC_Os12g01200, LOC_Os04g52990, LOC_Os11g08220, LOC_Os09g38740, LOC_Os12g40840, LOC_Os01g02000, LOC_Os09g08920, LOC_Os09g03430, LOC_Os02g12800,
LOC_Os07g42560, LOC_Os07g29850, LOC_Os10g07530, LOC_Os09g26020, LOC_Os05g40540, LOC_Os06g20560, LOC_Os03g35640, LOC_Os05g32130, LOC_Os02g17640, LOC_Os02g08520, LOC_Os01g13300, LOC_Os01g58039, LOC_Os08g30770, LOC_Os05g31480, LOC_Os03g58490, LOC_Os04g26430, LOC_Os03g17100, LOC_Os09g32948, LOC_Os04g12110, LOC_Os02g29910, LOC_Os05g13990, LOC_Os12g38690, LOC_Os05g05910, LOC_Os08g42960, LOC_Os02g51930,
LOC_Os06g09320, LOC_Os07g14910, LOC_Os08g11490, LOC_Os05g03330, LOC_Os04g24190, LOC_Os08g41160, LOC_Os12g27270, LOC_Os09g04000, LOC_Os06g17230, LOC_Os08g33500, LOC_Os01g12100, LOC_Os11g44780, LOC_Os12g28250, LOC_Os03g07540, LOC_Os02g10580, LOC_Os07g34080, LOC_Os04g36720, LOC_Os05g44230, LOC_Os02g31160, LOC_Os01g23260, LOC_Os02g47410, LOC_Os10g02450, LOC_Os02g35780, LOC_Os09g02100, LOC_Os06g15840,
LOC_Os08g06260, LOC_Os03g61230, LOC_Os03g55040, LOC_Os07g22534, LOC_Os02g52170, LOC_Os03g10500, LOC_Os02g38140, LOC_Os11g38760, LOC_Os01g10420, LOC_Os02g13780, LOC_Os05g51290, LOC_Os03g16570, LOC_Os01g36294, LOC_Os07g02740, LOC_Os10g04220, LOC_Os07g48410, LOC_Os06g28950, LOC_Os09g09880, LOC_Os01g15220, LOC_Os08g38460, LOC_Os03g43090, LOC_Os03g06379, LOC_Os06g11100, LOC_Os07g47080, LOC_Os06g19730,
LOC_Os12g43340, LOC_Os08g35780, LOC_Os10g32950, LOC_Os03g20010, LOC_Os08g07060, LOC_Os05g51760, LOC_Os01g56650, LOC_Os08g39050, LOC_Os12g20380, LOC_Os02g17100, LOC_Os11g28210, LOC_Os03g40010, LOC_Os01g36020, LOC_Os10g21920, LOC_Os03g62880, LOC_Os06g01800, LOC_Os05g01060, LOC_Os03g48780, LOC_Os11g29350, LOC_Os02g04020, LOC_Os04g49650, LOC_Os01g57480, LOC_Os11g29700, LOC_Os01g45840, LOC_Os07g38150,
LOC_Os01g37950, LOC_Os11g17810, LOC_Os04g34450, LOC_Os11g18550, LOC_Os04g24460, LOC_Os06g51250, LOC_Os03g60610, LOC_Os11g34850, LOC_Os01g21800, LOC_Os11g32480, LOC_Os01g34290, LOC_Os01g19030, LOC_Os10g13880, LOC_Os03g25810, LOC_Os07g29890, LOC_Os06g31700, LOC_Os01g63340, LOC_Os05g18920, LOC_Os03g56670, LOC_Os11g27440, LOC_Os02g50710, LOC_Os10g42160, LOC_Os01g65880, LOC_Os10g04140, LOC_Os10g06140,
LOC_Os03g01980, LOC_Os04g40870, LOC_Os01g11070, LOC_Os04g10950, LOC_Os12g41820, LOC_Os09g37730, LOC_Os01g09090, LOC_Os10g37280, LOC_Os11g12400, LOC_Os04g25890, LOC_Os12g25320, LOC_Os01g37230, LOC_Os04g25730, LOC_Os05g15590, LOC_Os04g55720, LOC_Os02g29870, LOC_Os01g37837, LOC_Os11g47290, LOC_Os01g48250, LOC_Os11g43610, LOC_Os07g09180, LOC_Os09g02300, LOC_Os04g09560, LOC_Os04g34840, LOC_Os04g12170,
LOC_Os08g14490, LOC_Os07g37400, LOC_Os02g54500, LOC_Os06g44690, LOC_Os06g39330, LOC_Os08g41010, LOC_Os10g37060, LOC_Os07g32190, LOC_Os04g10980, LOC_Os08g04010, LOC_Os06g44390, LOC_Os01g04990, LOC_Os08g10800, LOC_Os12g06600, LOC_Os04g30470, LOC_Os01g36330, LOC_Os03g38530, LOC_Os07g28660, LOC_Os01g12070, LOC_Os06g05320, LOC_Os10g14120, LOC_Os11g40700, LOC_Os05g12200, LOC_Os02g17070, LOC_Os07g18840,
LOC_Os04g25260, LOC_Os07g09560, LOC_Os06g35760, LOC_Os09g15300, LOC_Os06g05470, LOC_Os10g34290, LOC_Os10g22140, LOC_Os08g35690, LOC_Os01g11200, LOC_Os05g27010, LOC_Os04g10030, LOC_Os11g05410, LOC_Os04g33660, LOC_Os01g28989, LOC_Os01g58980, LOC_Os01g07840, LOC_Os01g29610, LOC_Os07g38560, LOC_Os04g42330, LOC_Os10g39090, LOC_Os09g16150, LOC_Os06g34850, LOC_Os11g38700, LOC_Os07g24130, LOC_Os06g39060,
LOC_Os12g28730, LOC_Os09g25250, LOC_Os12g33070, LOC_Os05g16930, LOC_Os02g55330, LOC_Os05g42240, LOC_Os07g40950, LOC_Os05g51260, LOC_Os08g24182, LOC_Os09g32910, LOC_Os03g34102, ChrSy.fgenesh.gene.36, LOC_Os02g48360, LOC_Os11g36880, LOC_Os08g13290, LOC_Os07g15170, LOC_Os02g52620, LOC_Os04g23570, LOC_Os05g09716, LOC_Os08g32280, LOC_Os04g58740, LOC_Os07g04780, LOC_Os06g17440, LOC_Os11g42930, LOC_Os08g17760,
LOC_Os03g04800, LOC_Os04g42340, LOC_Os06g39515, LOC_Os04g19190, LOC_Os01g48190, LOC_Os10g04660, LOC_Os06g23850, LOC_Os12g22890, LOC_Os08g28400, LOC_Os12g12730, LOC_Os07g03590, LOC_Os05g18880, LOC_Os03g27040, LOC_Os03g10940, LOC_Os08g42500, LOC_Os08g19390, LOC_Os05g12450, LOC_Os01g32150, LOC_Os05g40190, LOC_Os03g17420, LOC_Os06g31070, LOC_Os04g58000, LOC_Os09g31420, LOC_Os08g06210, LOC_Os03g39129,
LOC_Os12g42650, LOC_Os04g01640, LOC_Os08g32380, LOC_Os12g41430, LOC_Os07g33330, LOC_Os03g07330, LOC_Os08g14670, LOC_Os12g17670, LOC_Os10g26050, LOC_Os03g12560, LOC_Os09g21520, LOC_Os05g07250, LOC_Os05g35890, LOC_Os07g41480, LOC_Os01g10380, LOC_Os05g05550, LOC_Os03g14290, LOC_Os08g06344, LOC_Os06g22460, LOC_Os02g11636, LOC_Os02g44480, LOC_Os03g15670, LOC_Os08g34170, LOC_Os04g26040, LOC_Os06g36690,
LOC_Os12g36840, LOC_Os11g44570, LOC_Os03g08210, LOC_Os07g26180, LOC_Os12g14270, LOC_Os10g05069, LOC_Os02g50450, LOC_Os01g11500, LOC_Os08g22006, LOC_Os04g14360, LOC_Os11g16840, LOC_Os08g45090, LOC_Os07g11420, LOC_Os12g24170, LOC_Os04g04430, LOC_Os12g22284, LOC_Os09g17890, LOC_Os06g41510, LOC_Os04g27840, LOC_Os05g07790, LOC_Os01g23130, LOC_Os11g45610, LOC_Os11g34170, LOC_Os09g30180, LOC_Os03g20810
